Pathway: Biosynthesis of unsaturated fatty acids - Sphingosinicella microcystinivorans
KEGG pathway smic01040
Organism: Sphingosinicella microcystinivorans (Prokaryotes > Bacteria > Alphaproteobacteria > Sphingosinicella)
The steps and any description are KEGG's general ones. This genome's genes are matched to them by orthology.
Class: Metabolism > Lipid metabolism

## Reactions
  Palmitoyl-CoA => Hexadecanoic acid. Palmitoyl-CoA + H2O <=> CoA + Hexadecanoic acid (R01274, EC 3.1.2.2, 3.1.2.20, 3.1.2.-). Catalysed by acyl-CoA thioesterase I: SmB9_05370; acyl-CoA thioesterase II: tesB (SmB9_17070).
